Alanine and Aspartate Metabolism in Xanthomonas phaseoli pv. manihotis str. CIO151
Subsystem of Xam_Biomass&Xanthan(completed_mar15)_model (davidoctaviobotero/Xpm_metabolic_model), a genome-scale metabolic model of Xanthomonas phaseoli pv. manihotis str. CIO151. It holds 4 reactions and 8 genes.
The model file names no subsystems; reactions are grouped by the subsystem or pathway that their identifiers have in BiGG, VMH, KEGG or MetaCyc, so a group may be only a fragment of its pathway.

- D-Alanine <=> L-Alanine in the cytosol. Alanine racemase (EC 5.1.1.1), encoded by 1185660.4.peg.3765 or 1185660.4.peg.1846.
- D-Alanine + FAD + H2O + H+ <=> FADH2 + Ammonium + Pyruvate in the cytosol. D-Amino acid dehydrogenase (EC 1.4.99.1), encoded by 1185660.4.peg.3766 or 1185660.4.peg.2660.
- L-Asparagine + H2O => L-Aspartate + Ammonium in the cytosol. L-asparaginase (EC 3.5.1.1, 3.5.1.38, 3.5.5.4), encoded by 1185660.4.peg.959 or 1185660.4.peg.2814.
- L-Aspartate + ATP C10H12N5O13P3 + L-Glutamine + H2O => AMP C10H12N5O7P + L-Asparagine + L-Glutamate + H+ + Diphosphate in the cytosol. Asparagine synthase (glutamine-hydrolysing) (EC 6.3.5.4), encoded by 1185660.4.peg.1339 or 1185660.4.peg.1291.

Genes: 1185660.4.peg.3765, 1185660.4.peg.1846, 1185660.4.peg.959, 1185660.4.peg.2814, 1185660.4.peg.1339, 1185660.4.peg.1291, 1185660.4.peg.3766, 1185660.4.peg.2660